A KEGG organism pathway
Organism: Pseudomonas germanica (Prokaryotes > Bacteria > other Gammaproteobacteria > Pseudomonas)
Projected from a reference pathway through KEGG orthologs, so not all of it need apply to this organism.
Only part of this genome's gene assignments is listed here.

Reaction sequence 1
(1) Uracil <=> 5,6-Dihydrouracil. 5,6-Dihydrouracil + NAD+ <=> Uracil + NADH + H+ (R00977, EC 1.3.1.1). Catalysed by dihydropyrimidine dehydrogenase (NAD+) subunit PreA: preA (J0G10_18540).
(2) 5,6-Dihydrouracil => 3-Ureidopropionate. 5,6-Dihydrouracil + H2O <=> 3-Ureidopropionate (R02269, EC 3.5.2.2). Catalysed by dihydropyrimidinase: hydA (J0G10_18530).
(3) 3-Ureidopropionate => beta-Alanine. 3-Ureidopropionate + H2O <=> beta-Alanine + CO2 + Ammonia (R00905, EC 3.5.1.6). Catalysed by beta-ureidopropionase / N-carbamoyl-L-amino-acid hydrolase: J0G10_18520.
(4) New starting compound: Thymine => (R)-5,6-Dihydrothymine. (R)-5,6-Dihydrothymine + NAD+ <=> Thymine + NADH + H+ (R11026, EC 1.3.1.1). Catalysed by dihydropyrimidine dehydrogenase (NAD+) subunit PreA: preA.
(5) (R)-5,6-Dihydrothymine => (R)-3-Ureidoisobutyrate. (R)-5,6-Dihydrothymine + H2O <=> (R)-3-Ureidoisobutyrate (R03055, EC 3.5.2.2). Catalysed by dihydropyrimidinase: hydA.
(6) (R)-3-Ureidoisobutyrate => (R)-3-Amino-2-methylpropanoate. (R)-3-Ureidoisobutyrate + H2O <=> (R)-3-Amino-2-methylpropanoate + CO2 + Ammonia (R04666, EC 3.5.1.6). Catalysed by beta-ureidopropionase / N-carbamoyl-L-amino-acid hydrolase: J0G10_18520.

Reaction sequence 2 (genes listed for only part of it)
(1) Pantothenate => D-4'-Phosphopantothenate. Reaction R03018.
(2) D-4'-Phosphopantothenate => (R)-4'-Phosphopantothenoyl-L-cysteine. CTP + D-4'-Phosphopantothenate + L-Cysteine <=> CMP + Diphosphate + (R)-4'-Phosphopantothenoyl-L-cysteine (R04231, EC 6.3.2.5). Catalysed by phosphopantothenoylcysteine decarboxylase / phosphopantothenate---cysteine ligase: coaBC (J0G10_00110).
(3) (R)-4'-Phosphopantothenoyl-L-cysteine => Pantetheine 4'-phosphate. (R)-4'-Phosphopantothenoyl-L-cysteine <=> Pantetheine 4'-phosphate + CO2 (R03269, EC 4.1.1.36). Catalysed by phosphopantothenoylcysteine decarboxylase / phosphopantothenate---cysteine ligase: coaBC.
(4) Pantetheine 4'-phosphate <=> Dephospho-CoA. ATP + Pantetheine 4'-phosphate <=> Diphosphate + Dephospho-CoA (R03035, EC 2.7.7.3). Catalysed by pantetheine-phosphate adenylyltransferase: coaD (J0G10_29115).
(5) Dephospho-CoA => CoA. Reaction R00130.

Further reactions
  3-Methyl-2-oxobutanoic acid => 2-Dehydropantoate. 5,10-Methylenetetrahydrofolate + 3-Methyl-2-oxobutanoic acid + H2O <=> Tetrahydrofolate + 2-Dehydropantoate (R01226, EC 2.1.2.11). Catalysed by 3-methyl-2-oxobutanoate hydroxymethyltransferase: panB (J0G10_26355).
  Pantetheine 4'-phosphate <=> Dephospho-CoA. Dephospho-CoA + H2O <=> Pantetheine 4'-phosphate + AMP (R03036, EC 3.6.1.9). Catalysed by nucleoside triphosphate diphosphatase: mazG (J0G10_23260).
  Pyruvate => (S)-2-Acetolactate. (S)-2-Acetolactate + CO2 <=> 2 Pyruvate (R00226, EC 2.2.1.6). Catalysed by acetolactate synthase I/III small subunit: ilvN (J0G10_26235).
  (S)-2-Acetolactate => (R)-2,3-Dihydroxy-3-methylbutanoate. (R)-2,3-Dihydroxy-3-methylbutanoate + NADP+ <=> (S)-2-Acetolactate + NADPH + H+ (R04439, EC 1.1.1.86). Catalysed by ketol-acid reductoisomerase: ilvC (J0G10_26230).
  (R)-2,3-Dihydroxy-3-methylbutanoate => 3-Methyl-2-oxobutanoic acid. (R)-2,3-Dihydroxy-3-methylbutanoate <=> 3-Methyl-2-oxobutanoic acid + H2O (R04441, EC 4.2.1.9). Catalysed by dihydroxy-acid dehydratase: ilvD (J0G10_29165).

This pathway is Pantothenate and CoA biosynthesis - Pseudomonas germanica.
KEGG pathway pgf00770
Class: Metabolism > Metabolism of cofactors and vitamins

Modules complete in this genome
  Valine/isoleucine biosynthesis, pyruvate => valine / 2-oxobutanoate => isoleucine (M00019)
  Pyrimidine degradation, uracil => beta-alanine, thymine => 3-aminoisobutanoate (M00046)
  Pantothenate biosynthesis, valine/L-aspartate => pantothenate (M00119)
  Coenzyme A biosynthesis, pantothenate => CoA (M00120)
